MapMan bin: Cell wall organisation > pectin > rhamnogalacturonan II > biosynthesis > 1,3-alpha-D-xylosyltransferase
Species: Oryza sativa Japonica Group
Database: MapMan bin assignment (MapMan store resource 541)
Identifier: 21.3.3.1.1
Parent bin: Cell wall organisation > pectin > rhamnogalacturonan II > biosynthesis

Genes assigned to this bin (1):
- LOC_Os05g32120
